Path2Models BMID000000140718: Reactions with no subsystem (part 2 of 6)
Organism: Acidovorax citrulli (strain AAC00-1)
809 reactions and 596 genes.

137. MNXR1632_i, EC 2.1.1.64
   H(+) + S-adenosyl-L-homocysteine + ubiquinol-8 ⇌ S-adenosyl-L-methionine + 3-demethylubiquinol-8  (intracellular)
   Genes: MetaCyc_GI5W_4676_MONOMER or MetaCyc_GI5W_3317_MONOMER

138. MNXR62055_i, EC 1.14.-.-
   H2O + 3-demethylubiquinol-8 + an oxidized electron acceptor ⇌ 5-methoxy-2-methyl-3-octaprenylhydroquinone + AH2 + dioxygen  (intracellular)
   Genes: MetaCyc_GI5W_889_MONOMER

139. MNXR36762_i, EC 2.1.1.201
   H(+) + 5-methoxy-2-methyl-3-octaprenylhydroquinone + S-adenosyl-L-homocysteine ⇌ S-adenosyl-L-methionine + 6-methoxy-2-octaprenylhydroquinone  (intracellular)
   Genes: MetaCyc_GI5W_3687_MONOMER

140. MNXR36761_i, EC 1.14.13.-
   H2O + NADP(+) + 6-methoxy-2-octaprenylhydroquinone ⇌ H(+) + 2-methoxy-6-(all-trans-octaprenyl)phenol + dioxygen + NADPH  (intracellular)
   Genes: MetaCyc_GI5W_889_MONOMER

141. MNXR62462_i
   H(+) + NADH(2-) + 2-hydroxybenzoyl-CoA + dioxygen ⇌ gentisyl-CoA + H2O + NAD(+)  (intracellular)
   Genes: MetaCyc_GI5W_3217_MONOMER

142. MNXR21686_i
   H(+) + CoA + 2,5-dihydroxybenzoate ⇌ gentisyl-CoA + H2O  (intracellular)

143. MNXR21100_i, EC 1.1.1.1
   H(+) + NADH(2-) + 3-methoxy-4-hydroxyphenylglycolaldehyde ⇌ 3-methoxy-4-hydroxyphenylglycol + NAD(+)  (intracellular)
   Genes: MetaCyc_GI5W_1264_MONOMER or MetaCyc_GI5W_1418_MONOMER or MetaCyc_GI5W_2223_MONOMER or MetaCyc_GI5W_2904_MONOMER or MetaCyc_GI5W_3268_MONOMER or MetaCyc_GI5W_3508_MONOMER or MetaCyc_GI5W_4064_MONOMER or MetaCyc_GI5W_4506_MONOMER

144. MNXR22908_i, EC 1.1.1.1
   H(+) + NADH(2-) + 2-methylbutanal ⇌ 2-methylbutan-1-ol + NAD(+)  (intracellular)
   Genes: MetaCyc_GI5W_1264_MONOMER or MetaCyc_GI5W_1418_MONOMER or MetaCyc_GI5W_2223_MONOMER or MetaCyc_GI5W_2904_MONOMER or MetaCyc_GI5W_3268_MONOMER or MetaCyc_GI5W_3508_MONOMER or MetaCyc_GI5W_4064_MONOMER or MetaCyc_GI5W_4506_MONOMER

145. L-Histidinol:NAD+ oxidoreductase (MNXR2968_i), EC 1.1.1.23
   3 H(+) + 2 NADH(2-) + L-histidine zwitterion ⇌ L-histidinol(1+) + H2O + 2 NAD(+)  (intracellular)
   Genes: MetaCyc_GI5W_1028_MONOMER

146. MNXR22555_i, EC 1.2.1.3
   H2O + D-glyceraldehyde 3-phosphate + NAD(+) ⇌ 2 H(+) + NADH(2-) + 3-phospho-D-glycerate  (intracellular)
   Genes: MetaCyc_GI5W_2697_MONOMER or MetaCyc_GI5W_3267_MONOMER

147. MNXR22324_i, EC 1.1.1.35
   H(+) + NADH(2-) + 3,22-dioxochol-4-en-24-oyl-CoA ⇌ NAD(+) + 22-hydroxy-3-oxochol-4-en-24-oyl-CoA  (intracellular)
   Genes: MetaCyc_GI5W_4361_MONOMER or MetaCyc_GI5W_2913_MONOMER or MetaCyc_GI5W_4134_MONOMER

148. acyl-[acyl-carrier-protein]:NAD+ oxidoreductase (MNXR56671_i), EC 1.3.1.9
   H(+) + NADH(2-) + a trans-2-enoyl-[acyl-carrier protein] ⇌ NAD(+) + acyl-[acyl-carrier protein]  (intracellular)
   Genes: MetaCyc_GI5W_2079_MONOMER or MetaCyc_GI5W_3292_MONOMER

149. RXN-13835
   acyl-[acyl-carrier protein] + a reduced flavodoxin + dioxygen ⇌ a 7-hydroxy-long-chain acyl-[acp]: + an oxidized flavodoxin + H2O  (intracellular)

150. RXN-13991
   a 7,8-dihydroxy-long-chain acyl-[acp]: + dioxygen + a reduced flavodoxin ⇌ 7-oxoheptanoyl-[acyl-carrier-protein]: + an n-alkanal + 2 H2O + an oxidized flavodoxin  (intracellular)

151. RXN-13834
   acyl-[acyl-carrier protein] + 2 a reduced flavodoxin + 3 dioxygen ⇌ a pimelyl-[acp] + an n-alkanal + 2 an oxidized flavodoxin + 3 H2O + H(+)  (intracellular)

152. MNXR37414_i, EC 2.3.1.47
   H(+) + a pimelyl-[acp] + L-alanine zwitterion ⇌ 8-amino-7-oxononanoic acid zwitterion + CO(2) + holo-[acyl-carrier protein]  (intracellular)
   Genes: MetaCyc_GI5W_3889_MONOMER

153. acyl-ACP:sn-glycerol-3-phosphate 1-O-acyltransferase (MNXR61130_i), EC 2.3.1.15
   sn-glycerol 3-phosphate(2-) + acyl-[acyl-carrier protein] ⇌ 1-acyl-sn-glycerol 3-phosphate + holo-[acyl-carrier protein]  (intracellular)
   Genes: MetaCyc_GI5W_1186_MONOMER

154. acyl-ACP:1-acyl-sn-glycerol-3-phosphate 2-O-acyltransferase (MNXR61131_i), EC 2.3.1.51
   a 1,2-diacylglycerol-3-phosphate + holo-[acyl-carrier protein] ⇌ 1-acyl-sn-glycerol 3-phosphate + acyl-[acyl-carrier protein]  (intracellular)

155. MNXR61508_i, EC 2.3.1.41
   CO(2) + a 3-oxoacyl-[acp] + holo-[acyl-carrier protein] ⇌ a malonyl-[acp] + acyl-[acyl-carrier protein]  (intracellular)
   Genes: MetaCyc_GI5W_3777_MONOMER or MetaCyc_GI5W_1187_MONOMER or MetaCyc_GI5W_1191_MONOMER or MetaCyc_GI5W_4227_MONOMER

156. MNXR24531_i, EC 2.3.1.41
   CoA + CO(2) + a 3-oxo-behenoyl-[acp] ⇌ icosanoyl-CoA(4-) + a malonyl-[acp]  (intracellular)
   Genes: MetaCyc_GI5W_3777_MONOMER or MetaCyc_GI5W_3847_MONOMER or MetaCyc_GI5W_3848_MONOMER or MetaCyc_GI5W_3855_MONOMER or MetaCyc_GI5W_4262_MONOMER or MetaCyc_GI5W_1187_MONOMER or MetaCyc_GI5W_1191_MONOMER or MetaCyc_GI5W_4227_MONOMER

157. MNXR64009_i, EC 2.3.1.41
   a cis-delta17-C36:1-[acp] + a malonyl-[acp] ⇌ a cis-delta19-3-oxo-C38:1-[acp] + CO(2) + holo-[acyl-carrier protein]  (intracellular)
   Genes: MetaCyc_GI5W_1187_MONOMER or MetaCyc_GI5W_1191_MONOMER or MetaCyc_GI5W_4227_MONOMER

158. MNXR64012_i, EC 1.1.1.100
   H(+) + a cis-delta19-3-oxo-C38:1-[acp] + NADPH ⇌ a cis-delta19-3-hydroxyC38:1-[acp] + NADP(+)  (intracellular)

159. MNXR63615_i, EC 1.1.1.-
   H(+) + L-arabinono-1,4-lactone + NADPH ⇌ L-arabinopyranose + NADP(+)  (intracellular)

160. MNXR37828_i, EC 1.14.13.-
   3 H(+) + NADP(+) + divinyl protochlorophyllide a ⇌ NADPH + 131-oxo-magnesium-protoporphyrin IX 13-monomethyl ester  (intracellular)

161. MNXR37827_i, EC 1.14.13.-
   3 H(+) + NADP(+) + 131-oxo-magnesium-protoporphyrin IX 13-monomethyl ester ⇌ NADPH + 131-hydroxy-magnesium-protoporphyrin IX 13-monomethyl ester  (intracellular)

162. MNXR52397_i, EC 1.14.13.-
   H2O + NADPH + magnesium-protoporphyrin IX 13-monomethyl ester ⇌ 3 H(+) + NADP(+) + 131-hydroxy-magnesium-protoporphyrin IX 13-monomethyl ester  (intracellular)

163. MNXR24442_i, EC 1.1.1.100
   NADPH + a 3-oxo-behenoyl-[acp] ⇌ NADP(+) + a (R)-3-hydroxybehenoyl-[acp]  (intracellular)
   Genes: MetaCyc_GI5W_1189_MONOMER or MetaCyc_GI5W_2510_MONOMER or MetaCyc_GI5W_2693_MONOMER

164. MNXR24505_i, EC 4.2.1.-
   H2O + a trans-docos-2-enoyl-[acp] ⇌ a (R)-3-hydroxybehenoyl-[acp]  (intracellular)

165. 5-dehydro-D-gluconate:NADP+ 2-oxidoreductase (MNXR10005_i), EC 1.1.1.-, 1.1.1.215
   H(+) + NADPH + 2,5-didehydro-D-gluconate ⇌ NADP(+) + 5-dehydro-D-gluconate  (intracellular)
   Genes: MetaCyc_GI5W_3344_MONOMER

166. D-Gluconate:NADP+ 5-oxidoreductase (MNXR7181_i), EC 1.1.1.69
   H(+) + NADPH + 5-dehydro-D-gluconate ⇌ D-gluconate + NADP(+)  (intracellular)
   Genes: MetaCyc_GI5W_2906_MONOMER

167. D-Gluconate:acceptor 2-oxidoreductase (MNXR56657_i), EC 1.1.99.3
   AH2 + 2-dehydro-D-gluconate ⇌ D-gluconate + an oxidized electron acceptor  (intracellular)
   Genes: MetaCyc_GI5W_3426_MONOMER

168. ammonia monooxygenase (MNXR61178_i), EC 1.14.99.39
   H2O + hydroxylamine + an oxidized electron acceptor ⇌ NH4(+) + AH2 + dioxygen  (intracellular)

169. AMP,sulfite:acceptor oxidoreductase (adenosine-5'-phosphosulfate-forming) (MNXR56711_i), EC 1.8.99.2
   2 H(+) + AMP + HSO(3)(-) + an oxidized electron acceptor ⇌ AH2 + adenosine 5'-phosphosulfate  (intracellular)
   Genes: MetaCyc_GI5W_2230_MONOMER

170. NADH:acceptor oxidoreductase (MNXR56309_i), EC 1.6.99.3, 1.6.99.5
   H(+) + NADH(2-) + an oxidized electron acceptor ⇌ AH2 + NAD(+)  (intracellular)
   Genes: MetaCyc_GI5W_4081_MONOMER or MetaCyc_GI5W_1269_MONOMER or MetaCyc_GI5W_3167_MONOMER or MetaCyc_GI5W_1272_MONOMER or MetaCyc_GI5W_1270_MONOMER or MetaCyc_GI5W_1273_MONOMER or MetaCyc_GI5W_1279_MONOMER or MetaCyc_GI5W_1280_MONOMER or MetaCyc_GI5W_3328_MONOMER

171. (R)-2-hydroxy-acid:acceptor 2-oxidoreductase (MNXR56597_i), EC 1.1.99.6
   pyruvate + AH2 ⇌ (R)-lactate + an oxidized electron acceptor  (intracellular)
   Genes: MetaCyc_GI5W_1145_MONOMER or MetaCyc_GI5W_2210_MONOMER or MetaCyc_GI5W_3195_MONOMER or MetaCyc_GI5W_3344_MONOMER or MetaCyc_GI5W_3803_MONOMER or MetaCyc_GI5W_4397_MONOMER

172. MNXR63676_i
   AH2 + benzoylsuccinyl-CoA ⇌ 2-carboxymethyl-3-hydroxyphenylpropionyl-CoA + an oxidized electron acceptor  (intracellular)
   Genes: MetaCyc_GI5W_4361_MONOMER

173. NADPH:acceptor oxidoreductase (MNXR56260_i), EC 1.6.99.1, 1.6.99.6
   H(+) + NADPH + an oxidized electron acceptor ⇌ AH2 + NADP(+)  (intracellular)
   Genes: MetaCyc_GI5W_130_MONOMER or MetaCyc_GI5W_3581_MONOMER

174. MNXR61977_i, EC 1.14.99.3
   2 H(+) + 3 AH2 + heme b + 3 dioxygen ⇌ Fe(2+) + 3 H2O + biliverdin(2-) + carbon monoxide + 3 an oxidized electron acceptor  (intracellular)
   Genes: MetaCyc_GI5W_3011_MONOMER

175. MNXR58323_i, EC 1.14.19.-, 1.14.19.6
   2 H2O + linoleate + an oxidized electron acceptor ⇌ AH2 + oleate + dioxygen  (intracellular)
   Genes: MetaCyc_GI5W_3472_MONOMER

176. MNXR62255_i
   2 H(+) + ascorbate + an oxidized electron acceptor ⇌ AH2 + Ascorbate radical  (intracellular)

177. MNXR63289_i
   H(+) + 2-acetyllactate + an oxidized electron acceptor ⇌ CO(2) + butane-2,3-dione + AH2  (intracellular)

178. MNXR57578_i, EC 4.1.99.19
   2 H(+) + 2-iminoacetate + 5'-deoxyadenosine + L-methionine zwitterion + 4-methylphenol + an oxidized electron acceptor ⇌ S-adenosyl-L-methionine + AH2 + L-tyrosine zwitterion  (intracellular)

179. Isoquinoline:acceptor 1-oxidoreductase (hydroxylating) (MNXR56450_i), EC 1.3.99.16
   H2O + isoquinoline + an oxidized electron acceptor ⇌ AH2 + isoquinolin-1(2H)-one  (intracellular)
   Genes: MetaCyc_GI5W_3978_MONOMER

180. MNXR32316_i, EC 2.1.1.152
   H(+) + S-adenosyl-L-homocysteine + acetate + precorrin-6A ⇌ precorrin-5(8-) + S-adenosyl-L-methionine + H2O  (intracellular)

181. MNXR6043_i, EC 2.1.1.107
   S-adenosyl-L-homocysteine + precorrin-2(7-) ⇌ S-adenosyl-L-methionine + precorrin-1(8-)  (intracellular)
   Genes: MetaCyc_GI5W_2131_MONOMER

182. S-adenosyl-L-methionine:uroporphyrinogen-III C-methyltransferase (MNXR5475_i), EC 2.1.1.107
   H(+) + S-adenosyl-L-homocysteine + precorrin-1(8-) ⇌ S-adenosyl-L-methionine + uroporphyrinogen III(8-)  (intracellular)
   Genes: MetaCyc_GI5W_2017_MONOMER or MetaCyc_GI5W_2131_MONOMER

183. MNXR36765_i, EC 2.1.1.131
   2 H(+) + precorrin-4(8-) + S-adenosyl-L-homocysteine ⇌ S-adenosyl-L-methionine + precorrin-3B  (intracellular)
   Genes: MetaCyc_GI5W_77_MONOMER

184. MNXR37261_i, EC 1.14.13.83
   H2O + NAD(+) + precorrin-3B ⇌ H(+) + NADH(2-) + precorrin-3A(7-) + dioxygen  (intracellular)

185. MNXR22349_i
   NADH(2-) + H2O ⇌ (6R)-6beta-hydroxy-1,4,5,6-tetrahydronicotinamide adenine dinucleotide  (intracellular)

186. MNXR61443_i, EC 1.1.1.178
   H(+) + NADH(2-) + 2-methylacetoacetyl-CoA(4-) ⇌ 2-methyl-3-hydroxybutyryl-CoA + NAD(+)  (intracellular)
   Genes: MetaCyc_GI5W_2900_MONOMER

187. MNXR64201_i, EC 4.2.1.17
   H2O + 2-methylbut-2-enoyl-CoA ⇌ 2-methyl-3-hydroxybutyryl-CoA  (intracellular)
   Genes: MetaCyc_GI5W_1529_MONOMER or MetaCyc_GI5W_3253_MONOMER or MetaCyc_GI5W_886_MONOMER or MetaCyc_GI5W_2193_MONOMER or MetaCyc_GI5W_3110_MONOMER or MetaCyc_GI5W_3214_MONOMER or MetaCyc_GI5W_3417_MONOMER or MetaCyc_GI5W_4130_MONOMER or MetaCyc_GI5W_4358_MONOMER or MetaCyc_GI5W_4400_MONOMER

188. MNXR62610_i, EC 1.1.1.35
   H(+) + NADH(2-) + 3-oxodecanoyl-CoA ⇌ (S)-3-hydroxydecanoyl-CoA + NAD(+)  (intracellular)
   Genes: MetaCyc_GI5W_4361_MONOMER or MetaCyc_GI5W_2913_MONOMER or MetaCyc_GI5W_4134_MONOMER

189. MNXR62414_i, EC 1.2.1.3
   2 H(+) + NADH(2-) + (2-trans-6-trans)-farnesoate ⇌ (2E,6E)-farnesal + H2O + NAD(+)  (intracellular)

190. MNXR61624_i, EC 1.2.1.-
   CoA + 4-methyl-2-oxopentanoate + NAD(+) ⇌ NADH(2-) + CO(2) + isovaleryl-CoA  (intracellular)
   Genes: MetaCyc_GI5W_3284_MONOMER

191. MNXR62640_i, EC 2.5.1.3
   2 H(+) + 2-Methyl-4-amino-5-hydroxymethylpyrimidine diphosphate + 2-(2-carboxy-4-methylthiazol-5-yl)ethyl phosphate ⇌ diphosphate(3-) + CO(2) + thiamine(1+) monophosphate(2-)  (intracellular)
   Genes: MetaCyc_GI5W_3107_MONOMER

192. MNXR55115_i, EC 3.5.1.6
   H(+) + H(+) + 3-ureido-isobutyrate + H2O ⇌ CO(2) + NH4(+) + (R)-3-aminoisobutyric acid zwitterion  (intracellular)

193. MNXR63797_i, EC 2.3.1.41
   H(+) + a myristoyl-[acp] + malonyl-CoA ⇌ CoA + CO(2) + a 3-oxo-palmitoyl-[acp]  (intracellular)
   Genes: MetaCyc_GI5W_3777_MONOMER or MetaCyc_GI5W_1187_MONOMER or MetaCyc_GI5W_1191_MONOMER or MetaCyc_GI5W_2979_MONOMER or MetaCyc_GI5W_3194_MONOMER or MetaCyc_GI5W_4227_MONOMER or MetaCyc_GI5W_4402_MONOMER

194. MNXR23882_i, EC 1.1.1.100
   H(+) + NADPH + a 3-oxo-palmitoyl-[acp] ⇌ an (R)-3-hydroxypalmitoyl-[acp] + NADP(+)  (intracellular)

195. MNXR20008_i, EC 4.2.1.59
   H2O + a trans hexadecenoyl-[acp] ⇌ an (R)-3-hydroxypalmitoyl-[acp]  (intracellular)

196. MNXR23868_i, EC 1.1.1.100
   H(+) + NADPH + a 3-oxo-octanoyl-[acp] ⇌ a (R)-3-hydroxyoctanoyl-[acp] + NADP(+)  (intracellular)

197. MNXR20007_i, EC 4.2.1.59
   H2O + a trans oct-2-enoyl-[acp] ⇌ a (R)-3-hydroxyoctanoyl-[acp]  (intracellular)

198. MNXR64017_i, EC 1.1.1.100
   H(+) + a cis,cis-delta15,33-3-oxo-C52:2-[acp] + NADPH ⇌ a cis,cis-delta15,33-3-hydroxy C52:2-[acp] + NADP(+)  (intracellular)
   Genes: MetaCyc_GI5W_1189_MONOMER or MetaCyc_GI5W_2510_MONOMER or MetaCyc_GI5W_2693_MONOMER

199. MNXR23880_i, EC 1.3.1.39
   H(+) + NADPH + a trans tetradec-2-enoyl-[acp] ⇌ NADP(+) + a myristoyl-[acp]  (intracellular)
   Genes: MetaCyc_GI5W_2979_MONOMER or MetaCyc_GI5W_3194_MONOMER or MetaCyc_GI5W_4402_MONOMER

200. MNXR37885_i, EC 2.3.1.41
   CO(2) + a 3-oxo-palmitoyl-[acp] + holo-[acyl-carrier protein] ⇌ a myristoyl-[acp] + a malonyl-[acp]  (intracellular)

201. MNXR37201_i, EC 2.3.1.-
   holo-[acyl-carrier protein] + Kdo2-lipid A(6-) ⇌ (KDO)2-(lauroyl)-lipid IVA + a myristoyl-[acp]  (intracellular)
   Genes: MetaCyc_GI5W_984_MONOMER or MetaCyc_GI5W_985_MONOMER

202. MNXR37202_i, EC 2.3.1.-
   (KDO)2-(palmitoleoyl-myristoyl)-lipid A + holo-[acyl-carrier protein] ⇌ a myristoyl-[acp] + (KDO)2-(palmitoleoyl)-lipid IVA  (intracellular)

203. MNXR23953_i, EC 1.3.1.9
   H(+) + NADH(2-) + a trans tetradec-2-enoyl-[acp] ⇌ a myristoyl-[acp] + NAD(+)  (intracellular)

204. RXN66-478
   phytol + NAD(+) ⇌ phytenal: C20H38O + NADH(2-) + H(+)  (intracellular)
   Genes: MetaCyc_GI5W_1264_MONOMER or MetaCyc_GI5W_1418_MONOMER or MetaCyc_GI5W_2223_MONOMER or MetaCyc_GI5W_2904_MONOMER or MetaCyc_GI5W_3268_MONOMER or MetaCyc_GI5W_3508_MONOMER or MetaCyc_GI5W_4064_MONOMER or MetaCyc_GI5W_4506_MONOMER

205. MNXR64144_i, EC 1.2.1.-
   H2O + fatty aldehyde + NAD(+) ⇌ 2 H(+) + NADH(2-) + a 2,3,4-saturated fatty acid  (intracellular)

206. MNXR61858_i, EC 6.2.1.3
   diphosphate(3-) + AMP + a 2,3,4-saturated fatty acyl CoA ⇌ CoA + ATP + a 2,3,4-saturated fatty acid  (intracellular)
   Genes: MetaCyc_GI5W_4402_MONOMER

207. MNXR22552_i, EC 1.1.1.-
   NADH(2-) + CO(2) + D-ribulose 5-phosphate(2-) ⇌ 6-phosphonatooxy-D-gluconate + NAD(+)  (intracellular)

208. MNXR26379_i, EC 1.17.1.4
   2 H(+) + NADH(2-) + urate ⇌ 9H-xanthine + H2O + NAD(+)  (intracellular)
   Genes: MetaCyc_GI5W_1133_MONOMER or MetaCyc_GI5W_1500_MONOMER or MetaCyc_GI5W_4059_MONOMER

209. RXN-13872
   NAD(+) ⇌ cyclic ADP-ribose: C15H20N5O13P2 + nicotinamide  (intracellular)

210. RXN-13873
   cyclic ADP-ribose: C15H20N5O13P2 + H2O ⇌ ADP-D-ribose + H(+)  (intracellular)

211. MNXR61444_i, EC 1.1.1.211, 1.1.1.35
   H(+) + NADH(2-) + 3-oxo-fatty acyl-CoA(4-) ⇌ a (3S)-3-hydroxyacyl-CoA + NAD(+)  (intracellular)
   Genes: MetaCyc_GI5W_4361_MONOMER or MetaCyc_GI5W_2913_MONOMER or MetaCyc_GI5W_4134_MONOMER

212. MNXR20333_i, EC 4.2.1.17, 4.2.1.74
   H2O + a trans-2-enoyl-CoA ⇌ a (3S)-3-hydroxyacyl-CoA  (intracellular)
   Genes: MetaCyc_GI5W_1529_MONOMER or MetaCyc_GI5W_3253_MONOMER or MetaCyc_GI5W_886_MONOMER or MetaCyc_GI5W_2193_MONOMER or MetaCyc_GI5W_3110_MONOMER or MetaCyc_GI5W_3214_MONOMER or MetaCyc_GI5W_3417_MONOMER or MetaCyc_GI5W_4130_MONOMER or MetaCyc_GI5W_4358_MONOMER or MetaCyc_GI5W_4400_MONOMER

213. MNXR20609_i, EC 5.1.2.3
   a (3R)-3-hydroxyacyl-CoA ⇌ a (3S)-3-hydroxyacyl-CoA  (intracellular)
   Genes: MetaCyc_GI5W_4361_MONOMER

214. 3-Methylbutanol:NAD(P) oxidoreductase (MNXR16261_i), EC 1.1.1.1, 1.1.1.265
   H(+) + NADH(2-) + 3-methylbutanal ⇌ isoamylol + NAD(+)  (intracellular)
   Genes: MetaCyc_GI5W_1264_MONOMER or MetaCyc_GI5W_1418_MONOMER or MetaCyc_GI5W_2223_MONOMER or MetaCyc_GI5W_2904_MONOMER or MetaCyc_GI5W_3268_MONOMER or MetaCyc_GI5W_3508_MONOMER or MetaCyc_GI5W_4064_MONOMER or MetaCyc_GI5W_4506_MONOMER

215. MNXR62629_i, EC 1.1.1.35
   H(+) + NADH(2-) + 3-oxohexanoyl-CoA ⇌ (S)-3-hydroxyhexanoyl-CoA + NAD(+)  (intracellular)
   Genes: MetaCyc_GI5W_4361_MONOMER or MetaCyc_GI5W_2913_MONOMER or MetaCyc_GI5W_4134_MONOMER

216. MNXR20704_i, EC 1.2.1.3
   H2O + octanal + NAD(+) ⇌ 2 H(+) + NADH(2-) + octanoate  (intracellular)
   Genes: MetaCyc_GI5W_115_MONOMER or MetaCyc_GI5W_1255_MONOMER or MetaCyc_GI5W_2284_MONOMER or MetaCyc_GI5W_2837_MONOMER or MetaCyc_GI5W_2697_MONOMER or MetaCyc_GI5W_3267_MONOMER

217. MNXR24084_i, EC 1.14.13.1
   2 H(+) + NADH(2-) + 4-chlorosalicylate + dioxygen ⇌ CO(2) + H2O + 4-chlorocatechol + NAD(+)  (intracellular)
   Genes: MetaCyc_GI5W_3973_MONOMER

218. MNXR24085_i, EC 1.14.13.1
   2 H(+) + NADH(2-) + 5-chlorosalicylate + dioxygen ⇌ CO(2) + H2O + 4-chlorocatechol + NAD(+)  (intracellular)
   Genes: MetaCyc_GI5W_3973_MONOMER

219. MNXR19607_i, EC 1.2.4.2
   2 H(+) + a [2-oxoglutarate dehydrogenase E2 protein] N6-lipoyl-L-lysine + 2-oxoglutarate ⇌ a [2-oxoglutarate dehydrogenase E2 protein] N6-S-succinyldihydrolipoyl-L-lysine + CO(2)  (intracellular)
   Genes: MetaCyc_GI5W_3285_MONOMER

220. MNXR63852_i, EC 2.3.1.61
   H(+) + a [2-oxoglutarate dehydrogenase E2 protein] N6-dihydrolipoyl-L-lysine + succinyl-CoA ⇌ CoA + a [2-oxoglutarate dehydrogenase E2 protein] N6-S-succinyldihydrolipoyl-L-lysine  (intracellular)
   Genes: MetaCyc_GI5W_3284_MONOMER

221. N-carbamoyl-L-amino acid amidohydrolase (MNXR16285_i), EC 3.5.1.87
   CO(2) + NH4(+) + an L-amino acid ⇌ N-carbamoyl-L-amino acid + H2O  (intracellular)
   Genes: MetaCyc_GI5W_974_MONOMER or MetaCyc_GI5W_1114_MONOMER or MetaCyc_GI5W_4817_MONOMER

222. MNXR62057_i, EC 4.1.1.8
   H(+) + oxalyl-CoA(5-) ⇌ CO(2) + formyl-CoA  (intracellular)
   Genes: MetaCyc_GI5W_3149_MONOMER

223. MNXR63855_i, EC 2.8.3.16
   formate + oxalyl-CoA(5-) ⇌ oxalate(2-) + formyl-CoA  (intracellular)
   Genes: MetaCyc_GI5W_1667_MONOMER or MetaCyc_GI5W_2008_MONOMER

224. MNXR62056_i, EC 2.8.3.2
   succinate(2-) + oxalyl-CoA(5-) ⇌ oxalate(2-) + succinyl-CoA  (intracellular)

225. MNXR61631_i, EC 2.8.3.6
   3-oxoadipate + succinyl-CoA ⇌ 3-oxoadipyl-CoA(5-) + succinate(2-)  (intracellular)
   Genes: MetaCyc_GI5W_3992_MONOMER

226. MNXR63213_i, EC 2.3.1.174
   CoA + 3-oxoadipyl-CoA(5-) ⇌ acetyl-CoA(4-) + succinyl-CoA  (intracellular)
   Genes: MetaCyc_GI5W_3990_MONOMER

227. MNXR61879_i, EC 2.3.1.109
   H(+) + CoA + N(2)-(3-carboxylatopropionyl)-L-arginine(1-) ⇌ L-argininium(1+) + succinyl-CoA  (intracellular)

228. MNXR64155_i, EC 2.8.3.5
   acetoacetate + succinyl-CoA ⇌ succinate(2-) + acetoacetyl-CoA  (intracellular)
   Genes: MetaCyc_GI5W_3164_MONOMER

229. MNXR61851_i, EC 2.3.1.9
   CoA + acetoacetyl-CoA ⇌ 2 acetyl-CoA(4-)  (intracellular)
   Genes: MetaCyc_GI5W_31_MONOMER or MetaCyc_GI5W_2509_MONOMER or MetaCyc_GI5W_2912_MONOMER or MetaCyc_GI5W_3990_MONOMER or MetaCyc_GI5W_4132_MONOMER or MetaCyc_GI5W_4415_MONOMER

230. MNXR62625_i, EC 2.3.1.9
   CoA + β-ketovaleryl-CoA ⇌ acetyl-CoA(4-) + propanoyl-CoA  (intracellular)
   Genes: MetaCyc_GI5W_31_MONOMER or MetaCyc_GI5W_2509_MONOMER or MetaCyc_GI5W_2912_MONOMER or MetaCyc_GI5W_3990_MONOMER or MetaCyc_GI5W_4132_MONOMER or MetaCyc_GI5W_4415_MONOMER

231. MNXR62080_i, EC 6.4.1.3
   H(+) + ADP + phosphate + (S)-methylmalonyl-CoA ⇌ ATP + bicarbonate + propanoyl-CoA  (intracellular)
   Genes: MetaCyc_GI5W_2144_MONOMER or MetaCyc_GI5W_4401_MONOMER

232. MNXR61460_i, EC 1.2.1.27
   H(+) + NADH(2-) + bicarbonate + propanoyl-CoA ⇌ CoA + H2O + 2-methyl-3-oxopropanoate + NAD(+)  (intracellular)
   Genes: MetaCyc_GI5W_2636_MONOMER or MetaCyc_GI5W_3868_MONOMER or MetaCyc_GI5W_4808_MONOMER

233. (S)-3-methyl-2-oxopentanoate:NAD+ 2-oxidoreductase (CoA-methylbutanoylating) (MNXR32040_i), EC 1.2.1.-, 1.2.1.25
   CoA + (S)-3-methyl-2-oxovalerate + NAD(+) ⇌ NADH(2-) + CO(2) + 2-methylbutanoyl-CoA  (intracellular)
   Genes: MetaCyc_GI5W_3283_MONOMER

234. MNXR62018_i, EC 4.1.1.9
   H(+) + malonyl-CoA ⇌ CO(2) + acetyl-CoA(4-)  (intracellular)
   Genes: MetaCyc_GI5W_1526_MONOMER

235. MNXR61847_i, EC 2.8.3.8
   acetate + a 2,3,4-saturated fatty acyl CoA ⇌ acetyl-CoA(4-) + fatty acid anion  (intracellular)
   Genes: MetaCyc_GI5W_3163_MONOMER or MetaCyc_GI5W_3991_MONOMER

236. 1,2-Diacyl-sn-glycerol acylhydrolase (MNXR59385_i), EC 3.1.1.-, 3.1.1.3
   H2O + 1,2-diacyl-sn-glycerol ⇌ H(+) + 2-acylglycerol + fatty acid anion  (intracellular)

237. MNXR63184_i
   2-acylglycerol ⇌ a monoacylglycerol  (intracellular)

238. Carboxylic-ester hydrolase (MNXR59173_i), EC 3.1.1.1
   H(+) + fatty acid anion + a primary alcohol ⇌ carboxylic ester + H2O  (intracellular)
   Genes: MetaCyc_GI5W_2334_MONOMER or MetaCyc_GI5W_2222_MONOMER

239. MNXR63220_i, EC 1.2.1.3
   H2O + fatty aldehyde + NAD(+) ⇌ H(+) + NADH(2-) + fatty acid anion  (intracellular)
   Genes: MetaCyc_GI5W_2697_MONOMER or MetaCyc_GI5W_3267_MONOMER

240. Alkanal,reduced-FMN:oxygen oxidoreductase (1-hydroxylating, luminescing) (MNXR59497_i), EC 1.14.14.3
   2 H(+) + H2O + hnu + flavin mononucleotide + fatty acid anion ⇌ FMNH2 + aldehyde + dioxygen  (intracellular)
   Genes: MetaCyc_GI5W_882_MONOMER or MetaCyc_GI5W_2143_MONOMER

241. MNXR37387_i, EC 1.1.2.8
   a primary alcohol + 2 an oxidized cytochrome c550 ⇌ aldehyde + 2 a reduced cytochrome c550  (intracellular)
   Genes: MetaCyc_GI5W_1264_MONOMER or MetaCyc_GI5W_1418_MONOMER or MetaCyc_GI5W_2223_MONOMER or MetaCyc_GI5W_2904_MONOMER or MetaCyc_GI5W_3268_MONOMER or MetaCyc_GI5W_3508_MONOMER or MetaCyc_GI5W_4064_MONOMER or MetaCyc_GI5W_4506_MONOMER

242. alcohol:azurin oxidoreductase (MNXR37389_i), EC 1.1.9.1
   a primary alcohol + an oxidized azurin ⇌ aldehyde + a reduced azurin  (intracellular)
   Genes: MetaCyc_GI5W_1264_MONOMER or MetaCyc_GI5W_1418_MONOMER or MetaCyc_GI5W_2223_MONOMER or MetaCyc_GI5W_2904_MONOMER or MetaCyc_GI5W_3268_MONOMER or MetaCyc_GI5W_3508_MONOMER or MetaCyc_GI5W_4064_MONOMER or MetaCyc_GI5W_4506_MONOMER

243. MNXR37386_i, EC 1.1.2.7
   2 an oxidized cytochrome cL + a primary alcohol ⇌ 2 a reduced cytochrome cL + aldehyde  (intracellular)
   Genes: MetaCyc_GI5W_1264_MONOMER or MetaCyc_GI5W_1418_MONOMER or MetaCyc_GI5W_2223_MONOMER or MetaCyc_GI5W_2904_MONOMER or MetaCyc_GI5W_3268_MONOMER or MetaCyc_GI5W_3508_MONOMER or MetaCyc_GI5W_4064_MONOMER or MetaCyc_GI5W_4506_MONOMER

244. primary_alcohol:NADP+ oxidoreductase (MNXR14636_i), EC 1.1.1.2, 1.1.1.71
   H(+) + aldehyde + NADPH ⇌ NADP(+) + a primary alcohol  (intracellular)
   Genes: MetaCyc_GI5W_1264_MONOMER or MetaCyc_GI5W_1418_MONOMER or MetaCyc_GI5W_2223_MONOMER or MetaCyc_GI5W_2904_MONOMER or MetaCyc_GI5W_3268_MONOMER or MetaCyc_GI5W_3508_MONOMER or MetaCyc_GI5W_4064_MONOMER or MetaCyc_GI5W_4506_MONOMER

245. Glycerophosphodiester glycerophosphohydrolase (MNXR59196_i), EC 3.1.4.46
   H2O + glycerol 1-phosphodiester ⇌ H(+) + sn-glycerol 3-phosphate(2-) + a primary alcohol  (intracellular)
   Genes: MetaCyc_GI5W_3698_MONOMER

246. MNXR62107_i, EC 1.8.1.-
   H2O + NAD(+) + a primary alcohol ⇌ H(+) + NADH(2-) + alkyl hydroperoxide  (intracellular)
   Genes: MetaCyc_GI5W_1239_MONOMER or MetaCyc_GI5W_1380_MONOMER

247. Dihydrolipoamide:NAD+ oxidoreductase (MNXR55548_i), EC 1.8.1.4
   H(+) + NADH(2-) + lipoamide ⇌ (R)-dihydrolipoamide + NAD(+)  (intracellular)
   Genes: MetaCyc_GI5W_2462_MONOMER or MetaCyc_GI5W_2495_MONOMER or MetaCyc_GI5W_3283_MONOMER

248. MNXR23444_i, EC 1.14.99.40
   H(+) + NADH(2-) + FMNH2 + dioxygen ⇌ 5,6-dimethylbenzimidazole + D-erythrose 4-phosphate(2-) + unknown + NAD(+)  (intracellular)
   Genes: MetaCyc_GI5W_1559_MONOMER

249. MNXR22689_i, EC 1.1.1.1
   H(+) + NADH(2-) + 3-indoleglycolaldehyde ⇌ NAD(+) + indole-3-glycol  (intracellular)
   Genes: MetaCyc_GI5W_1264_MONOMER or MetaCyc_GI5W_1418_MONOMER or MetaCyc_GI5W_2223_MONOMER or MetaCyc_GI5W_2904_MONOMER or MetaCyc_GI5W_3268_MONOMER or MetaCyc_GI5W_3508_MONOMER or MetaCyc_GI5W_4064_MONOMER or MetaCyc_GI5W_4506_MONOMER

250. 4-(phosphonooxy)threonine:NAD oxidoreductase (MNXR16307_i), EC 1.1.1.262
   NADH(2-) + 3-ammonio-2-oxopropyl phosphate(1-) + CO(2) ⇌ 4-(phosphonooxy)-L-threonine + NAD(+)  (intracellular)
   Genes: MetaCyc_GI5W_3743_MONOMER

251. MNXR21331_i, EC 1.1.1.35
   H(+) + NADH(2-) + 4-hydroxybenzoyl-acetyl-CoA ⇌ 3-(4-hydroxyphenyl)-3-hydroxy-propionyl-CoA + NAD(+)  (intracellular)
   Genes: MetaCyc_GI5W_4361_MONOMER or MetaCyc_GI5W_2913_MONOMER or MetaCyc_GI5W_4134_MONOMER

252. MNXR21330_i, EC 4.2.1.17
   H2O + 4-coumaroyl-CoA ⇌ 3-(4-hydroxyphenyl)-3-hydroxy-propionyl-CoA  (intracellular)
   Genes: MetaCyc_GI5W_1529_MONOMER or MetaCyc_GI5W_3253_MONOMER or MetaCyc_GI5W_886_MONOMER or MetaCyc_GI5W_2193_MONOMER or MetaCyc_GI5W_3110_MONOMER or MetaCyc_GI5W_3214_MONOMER or MetaCyc_GI5W_3417_MONOMER or MetaCyc_GI5W_4130_MONOMER or MetaCyc_GI5W_4358_MONOMER or MetaCyc_GI5W_4400_MONOMER

253. MNXR62331_i, EC 1.2.1.27
   H(+) + NADH(2-) + bicarbonate + propanoyl-CoA ⇌ CoA + H2O + NAD(+) + (S)-methylmalonate semialdehyde  (intracellular)

254. RXN-14056
   (R)-methylmalonate-semialdehyde ⇌ (S)-methylmalonate semialdehyde  (intracellular)

255. 3-methyl-2-oxobutanoate:NAD+ oxidoreductase (CoA-mehtylpropanoylating) (MNXR3956_i), EC 1.2.1.25
   CoA + 3-methyl-2-oxobutanoate + NAD(+) ⇌ NADH(2-) + CO(2) + isobutyryl-CoA  (intracellular)

256. 3-(indol-3-yl)pyruvate:ferredoxin oxidoreductase (decarboxylating,CoA-indole-acetylating) (MNXR8401_i), EC 1.2.7.8
   CO(2) + reduced ferredoxin + indol-3-ylacetyl-CoA(4-) ⇌ CoA + oxidized ferredoxin + 3-(indol-3-yl)pyruvate  (intracellular)
   Genes: MetaCyc_GI5W_4708_MONOMER

257. MNXR61480_i, EC 1.2.7.3
   CO(2) + 2 reduced ferredoxin + succinyl-CoA ⇌ CoA + 2 oxidized ferredoxin + 2-oxoglutarate  (intracellular)
   Genes: MetaCyc_GI5W_2477_MONOMER

258. dTDP-4-amino-4,6-dideoxy-D-galactose:2-oxoglutarate aminotransferase (MNXR33700_i), EC 2.6.1.-, 2.6.1.59
   dTDP-4-amino-4,6-dideoxy-D-galactose + 2-oxoglutarate ⇌ dTDP-4-dehydro-6-deoxy-alpha-D-glucose + L-glutamate  (intracellular)
   Genes: MetaCyc_GI5W_4458_MONOMER

259. L-Lysine:2-oxoglutarate 6-aminotransferase (MNXR33709_i), EC 2.6.1.36
   2-oxoglutarate + L-lysinium(1+) ⇌ allysine zwitterion + L-glutamate  (intracellular)
   Genes: MetaCyc_GI5W_1168_MONOMER

260. MNXR37110_i, EC 6.3.2.17
   ATP + an N10-formyl-tetrahydrofolate + L-glutamate ⇌ ADP + an N10-formyl-tetrahydrofolate + phosphate  (intracellular)
   Genes: MetaCyc_GI5W_1880_MONOMER

261. MNXR22733_i, EC 3.5.4.9
   5,10-methenyl-tetrahydropteroyl-[γ-Glu](n) + H2O ⇌ an N10-formyl-tetrahydrofolate  (intracellular)
   Genes: MetaCyc_GI5W_2490_MONOMER

262. MNXR63614_i, EC 6.3.5.11
   2 H2O + 2 ATP + 2 L-glutamine zwitterion + cobyrinate ⇌ 3 H(+) + 2 ADP + 2 L-glutamate + 2 phosphate + cob(II)yrinic acid a,c diamide(4-)  (intracellular)
   Genes: MetaCyc_GI5W_567_MONOMER or MetaCyc_GI5W_689_MONOMER or MetaCyc_GI5W_2709_MONOMER or MetaCyc_GI5W_3061_MONOMER or MetaCyc_GI5W_3960_MONOMER